MapMan bin: Lipid metabolism > lipid degradation > phospholipase activities > phospholipase D activities > phospholipase D (PLD-beta/gamma)
Species: Hordeum vulgare
Database: MapMan bin assignment (PLAZA 5.0)
Identifier: 5.7.2.4.2
Parent bin: Lipid metabolism > lipid degradation > phospholipase activities > phospholipase D activities

Genes assigned to this bin (3):
- Horvu_MOREX_1H01G309100
- Horvu_MOREX_1H01G510900
- Horvu_MOREX_4H01G510500
